Riboflavin biosynthesis in Dactylococcopsis salina PCC 8305

Class: Cofactor biosynthesis. Proteins placed by automatic annotation (unreviewed entries).

Sub-pathway: 2-hydroxy-3-oxobutyl phosphate from D-ribulose 5-phosphate
Step 1 of 1: 3,4-dihydroxy-2-butanone-4-phosphate synthase (EC 4.1.99.12); GTP cyclohydrolase II (EC 3.5.4.25). Genes: ribBA (Dacsa_0143, K9YS63)
  D-ribulose 5-phosphate = (2S)-2-hydroxy-3-oxobutyl phosphate + formate + H(+) [RHEA:18457]
  GTP + 4 H2O = 2,5-diamino-6-hydroxy-4-(5-phosphoribosylamino)-pyrimidine + formate + 2 phosphate + 3 H(+) [RHEA:23704]

Sub-pathway: 5-amino-6-(D-ribitylamino)uracil from GTP
Step 2 of 4: diaminohydroxyphosphoribosylaminopyrimidine deaminase (EC 3.5.4.26); 5-amino-6-(5-phosphoribosylamino)uracil reductase (EC 1.1.1.193). Genes: Dacsa_3643 (K9YYU7)
  2,5-diamino-6-hydroxy-4-(5-phosphoribosylamino)-pyrimidine + H2O + H(+) = 5-amino-6-(5-phospho-D-ribosylamino)uracil + NH4(+) [RHEA:21868]
  5-amino-6-(5-phospho-D-ribitylamino)uracil + NADP(+) = 5-amino-6-(5-phospho-D-ribosylamino)uracil + NADPH + H(+) [RHEA:17845]

Sub-pathway: riboflavin from 2-hydroxy-3-oxobutyl phosphate and 5-amino-6-(D-ribitylamino)uracil
Step 1 of 2: 6,7-dimethyl-8-ribityllumazine synthase (EC 2.5.1.78). Genes: ribH (Dacsa_3421, K9YZJ9)
  (2S)-2-hydroxy-3-oxobutyl phosphate + 5-amino-6-(D-ribitylamino)uracil = 6,7-dimethyl-8-(1-D-ribityl)lumazine + phosphate + 2 H2O + H(+) [RHEA:26152]
